Organism: Oryza brachyantha
Source: MapMan bin assignment (PLAZA 5.0)

Genes assigned to this bin (3):
- LOC102704308 (uncharacterized LOC102704308)
- LOC102706186 (uncharacterized protein At1g51745-like)
- OB01G29180

MapMan bin: Chromatin organisation > post-translational histone modification > histone lysine methylation > class-I histone methyltransferase activities > PRC2 histone methylation complex > associated protein factors > histone H3 methylation reader (PWO)
Identifier: 12.3.3.2.1.2.6
Parent bin: Chromatin organisation > post-translational histone modification > histone lysine methylation > class-I histone methyltransferase activities > PRC2 histone methylation complex > associated protein factors
